Fructose and mannose metabolism - Sphingomicrobium maritimum
KEGG pathway smat00051
Organism: Sphingomicrobium maritimum (Prokaryotes > Bacteria > Alphaproteobacteria > Sphingomicrobium)
Genes are placed on KEGG's reference pathway by orthology. The organism may not use every step.
Only part of this genome's gene assignments is listed here.
Class: Metabolism > Carbohydrate metabolism

Reactions
D-Fructose 1,6-bisphosphate => D-Fructose 6-phosphate. D-Fructose 1,6-bisphosphate + H2O <=> D-Fructose 6-phosphate + Orthophosphate (R00762, EC 3.1.3.11). Catalysed by fructose-1,6-bisphosphatase II / sedoheptulose-1,7-bisphosphatase: glpX (WJT74_00410).
D-Fructose 1,6-bisphosphate <=> D-Glyceraldehyde 3-phosphate. D-Fructose 1,6-bisphosphate <=> Glycerone phosphate + D-Glyceraldehyde 3-phosphate (R01068, EC 4.1.2.13). Catalysed by fructose-bisphosphate aldolase, class I: WJT74_03500.
D-Glyceraldehyde 3-phosphate <=> Glycerone phosphate (R01015, EC 5.3.1.1). Catalysed by triosephosphate isomerase (TIM): tpiA (WJT74_03705).
D-Fructose 1-phosphate <=> Glycerone phosphate + D-Glyceraldehyde (R02568, EC 4.1.2.13). Catalysed by fructose-bisphosphate aldolase, class I: WJT74_03500.
D-Allose 6-phosphate <=> D-Allulose 6-phosphate (R09030, EC 5.3.1.6). Catalysed by ribose 5-phosphate isomerase B: rpiB (WJT74_03250).
